# Cellular respiration > oxidative phosphorylation > cytochrome c oxidase complex

Organism: Oryza sativa ssp. japonica
Source: MapMan bin assignment (PLAZA 5.0)

Cellular respiration > oxidative phosphorylation > cytochrome c oxidase complex > core components (7):
- LOC4325317 (putative cytochrome c oxidase subunit 5b-like)
- LOC4330974 (cytochrome c oxidase subunit 6b-2)
- LOC4333018 (cytochrome c oxidase subunit 6b-1)
- LOC4334266 (cytochrome c oxidase subunit 6a, mitochondrial)
- LOC4336292 (cytochrome c oxidase subunit 6b-2)
- LOC4340088 (putative cytochrome c oxidase subunit 5b-like)
- LOC4352516 (cytochrome c oxidase subunit 5C-like)

Cellular respiration > oxidative phosphorylation > cytochrome c oxidase complex > accessory assembly components (10):
- LOC112938275 (uncharacterized LOC112938275)
- LOC4330997 (cytochrome c oxidase copper chaperone 1)
- LOC4331399 (mitochondrial inner membrane protein OXA1-like)
- LOC4331968 (surfeit locus protein 1)
- LOC4332489 (uncharacterized LOC4332489)
- LOC4333922 (cytochrome c oxidase assembly protein COX11, mitochondrial)
- LOC4345926 (heme A synthase COX15)
- LOC4346889 (protein SCO1 homolog 2, mitochondrial)
- LOC4347084 (uncharacterized LOC4347084)
- LOC4349143 (mitochondrial inner membrane protein OXA1-like)

Identifier: 2.4.5
Parent bin: Cellular respiration > oxidative phosphorylation
Child terms with annotated genes: Cellular respiration > oxidative phosphorylation > cytochrome c oxidase complex > core components (7); Cellular respiration > oxidative phosphorylation > cytochrome c oxidase complex > accessory assembly components (10)
